A KEGG organism pathway
Organism: Metapseudomonas otitidis (Prokaryotes > Bacteria > other Gammaproteobacteria > Metapseudomonas)
Derived from the reference map by orthology, which does not show that the pathway is active here.

[Reactions]
UDP-glucose <=> UDP-glucuronate. UDP-glucose + H2O + 2 NAD+ <=> UDP-glucuronate + 2 NADH + 2 H+ (R00286, EC 1.1.1.22). Catalysed by UDPglucose 6-dehydrogenase: udg (PtoMrB4_23830).
D-Glucose 1-phosphate => UDP-glucose. UTP + D-Glucose 1-phosphate <=> Diphosphate + UDP-glucose (R00289, EC 2.7.7.9). Catalysed by UTP--glucose-1-phosphate uridylyltransferase: galU (PtoMrB4_23840).
2,5-Dioxopentanoate => 2-Oxoglutarate. 2,5-Dioxopentanoate + NADP+ + H2O <=> 2-Oxoglutarate + NADPH + H+ (R00264, EC 1.2.1.26). Catalysed by 2,5-dioxopentanoate dehydrogenase: PtoMrB4_26310.
D-Ribulose 5-phosphate <=> D-Xylulose 5-phosphate (R01529, EC 5.1.3.1). Catalysed by ribulose-phosphate 3-epimerase: rpe (PtoMrB4_06210).
D-Ribulose 1-phosphate <=> Glycerone phosphate + Glycolaldehyde (R12696, EC 4.1.2.17). Catalysed by L-fuculose-phosphate aldolase: PtoMrB4_51120.

The pathway described above: Pentose and glucuronate interconversions - Metapseudomonas otitidis
KEGG pathway poj00040
Class: Metabolism > Carbohydrate metabolism
